Glyoxylate and dicarboxylate metabolism in Bacillus velezensis L H15
Subsystem of AGORA2 Bacillus velezensis L H15, a genome-scale metabolic model of Bacillus velezensis L H15, version 2.01. It holds 12 reactions and 15 genes.

1. formamidase, EC 3.5.1.49
   Formamide + H2O → Formate + Ammonium  (cytosol)

2. Formate Dehydrogenase, EC 1.2.1.2
   Formate + NAD+ → CO2 + NADH  (cytosol)
   Genes: (Bacillus_velezensis_L_H15__.RAST.CDS.2537 or Bacillus_velezensis_L_H15__.RAST.CDS.1168) or (Bacillus_velezensis_L_H15__.RAST.CDS.3911 or Bacillus_velezensis_L_H15__.RAST.CDS.1946) or Bacillus_velezensis_L_H15__.RAST.CDS.3504
   Rhea 15988; KEGG R00519; MetaNetX MNXR99475

3. glu-L[c]:ferredoxin oxidoreductase (transaminating), EC 1.4.7.1
   Oxidized ferredoxin + 2 L-glutamate ⇌ 2-Oxoglutarate + Reduced ferredoxin + L-glutamine  (cytosol)
   Genes: Bacillus_velezensis_L_H15__.RAST.CDS.638
   MetaNetX MNXR35431

4. (R,R)-tartrate carboxy-lyase (D-glycerate-forming), EC 4.1.1.73
   H+ + L-tartrate ⇌ CO2 + D-glycerate  (cytosol)
   Genes: Bacillus_velezensis_L_H15__.RAST.CDS.551 and Bacillus_velezensis_L_H15__.RAST.CDS.551
   MetaNetX MNXR93735

5. tartronate semialdehyde reductase, NADP, EC 1.1.1.60
   2-Hydroxy-3-oxopropanoate + H+ + NADPH ⇌ D-glycerate + NADP+  (cytosol)
   Genes: Bacillus_velezensis_L_H15__.RAST.CDS.1363
   MetaNetX MNXR6034

6. tartrate dehydrogenase, EC 1.1.1.93
   NAD+ + L-tartrate ⇌ H+ + NADH + Oxaloglycolate  (cytosol)
   Genes: Bacillus_velezensis_L_H15__.RAST.CDS.551 and Bacillus_velezensis_L_H15__.RAST.CDS.551
   MetaNetX MNXR93883

7. meso-Tartaric acid:NAD+ oxidoreductase, EC 1.1.1.93
   NAD+ + meso-Tartrate ⇌ H+ + NADH + Oxaloglycolate  (cytosol)
   Genes: Bacillus_velezensis_L_H15__.RAST.CDS.551 and Bacillus_velezensis_L_H15__.RAST.CDS.551
   MetaNetX MNXR7120

8. tartronate semialdehyde reductase irreversible
   2-Hydroxy-3-oxopropanoate + H+ + NADH → D-glycerate + NAD+  (cytosol)
   Genes: Bacillus_velezensis_L_H15__.RAST.CDS.1363

9. Glyoxylate Oxidase
   glyoxylate + H2O + NAD+ → 2 H+ + NADH + oxalate(2-)  (cytosol)
   Genes: Bacillus_velezensis_L_H15__.RAST.CDS.1980 or Bacillus_velezensis_L_H15__.RAST.CDS.688 or Bacillus_velezensis_L_H15__.RAST.CDS.3806 or Bacillus_velezensis_L_H15__.RAST.CDS.2780
   MetaNetX MNXR100304

10. Glycolate dehydrogenase (NAD), EC 1.1.1.26
   glyoxylate + H+ + NADH → glycolate + NAD+  (cytosol)
   Genes: Bacillus_velezensis_L_H15__.RAST.CDS.3292 and (Bacillus_velezensis_L_H15__.RAST.CDS.3292 or Bacillus_velezensis_L_H15__.RAST.CDS.1945)
   MetaNetX MNXR2759

11. Glycolate oxidase, EC 1.1.3.15
   glycolate + O2 → glyoxylate + Hydrogen peroxide  (cytosol)
   Genes: Bacillus_velezensis_L_H15__.RAST.CDS.2691 and unknown gene
   Rhea 25314; KEGG R00475; MetaNetX MNXR100338

12. Glycolate Dehydrogenase (NADP), EC 1.1.1.79
   glyoxylate + H+ + NADPH → glycolate + NADP+  (cytosol)
   Genes: (Bacillus_velezensis_L_H15__.RAST.CDS.3292 or Bacillus_velezensis_L_H15__.RAST.CDS.1945) and Bacillus_velezensis_L_H15__.RAST.CDS.3292
   Rhea 10995; KEGG R00465; MetaNetX MNXR100332

Genes: Bacillus_velezensis_L_H15__.RAST.CDS.2537, Bacillus_velezensis_L_H15__.RAST.CDS.1168, Bacillus_velezensis_L_H15__.RAST.CDS.3911, Bacillus_velezensis_L_H15__.RAST.CDS.1946, Bacillus_velezensis_L_H15__.RAST.CDS.3504, Bacillus_velezensis_L_H15__.RAST.CDS.638, Bacillus_velezensis_L_H15__.RAST.CDS.1980, Bacillus_velezensis_L_H15__.RAST.CDS.688, Bacillus_velezensis_L_H15__.RAST.CDS.3806, Bacillus_velezensis_L_H15__.RAST.CDS.2780, Bacillus_velezensis_L_H15__.RAST.CDS.3292, Bacillus_velezensis_L_H15__.RAST.CDS.1945, Bacillus_velezensis_L_H15__.RAST.CDS.2691, Bacillus_velezensis_L_H15__.RAST.CDS.551, Bacillus_velezensis_L_H15__.RAST.CDS.1363